# Two-component system - Mariluticola halotolerans
KEGG pathway mhar02020
Organism: Mariluticola halotolerans (Prokaryotes > Bacteria > Alphaproteobacteria > Mariluticola)
Genes are placed on KEGG's reference pathway by orthology. The organism may not use every step.
Class: Environmental Information Processing > Signal transduction

Two-component signal transduction systems enable bacteria to sense, respond, and adapt to changes in their environment or in their intracellular state. Each two-component system consists of a sensor protein-histidine kinase (HK) and a response regulator (RR). In the prototypical two-component pathway, the sensor HK phosphorylates its own conserved His residue in response to a signal(s) in the environment. Subsequently, the phosphoryl group of HK is transferred onto a specific Asp residue on the RR. The activated RR can then effect changes in cellular physiology, often by regulating gene expression. Two-component pathways thus often enable cells to sense and respond to stimuli by inducing changes in transcription.

[Interactions and regulation (reference wiring, genes placed by orthology)]
Orthophosphate is linked to L1P08_08505 [phoR] (relation type not given).
L1P08_08505 [phoR] activates phoB by phosphorylation.
L1P08_16235 [tctE] activates L1P08_16240 [tctD] by phosphorylation.
L1P08_16240 [tctD] induces expression of L1P08_01615 [tctA] group (L1P08_01615 [tctA], L1P08_14585 [tctA], L1P08_14860 [tctA], L1P08_16255 [tctA]), L1P08_01565 [tctB]/L1P08_13535 [tctB]/L1P08_16250 [tctB] and L1P08_13530 [tctC]/L1P08_16245 [tctC].
L1P08_10970 [glnD] activates L1P08_02695 [glnB].
L1P08_02695 [glnB] activates L1P08_03135 [glnL].
L1P08_03135 [glnL] activates ntrC by phosphorylation.
ntrC induces expression of glnA/L1P08_06780 [glnA]/L1P08_06785 [glnA].
Nitrogen is linked to L1P08_03135 [glnL] and L1P08_03145 [ntrY] (relation type not given).
L1P08_03145 [ntrY] activates L1P08_03150 [ntrX] by phosphorylation.
Succinate/(S)-Malate/L-Aspartate is linked to L1P08_00695 [dctB] (relation type not given).
L1P08_00695 [dctB] activates L1P08_00690 [dctD] by phosphorylation.
L1P08_09990 [chvG] activates L1P08_09995 [chvI] by phosphorylation.
The complex of L1P08_12270 [cheA] + L1P08_09740 [mcp]/L1P08_10090 [mcp]/L1P08_11920 [mcp] + L1P08_12265 [cheW] activates L1P08_12235 [cheY]/L1P08_12275 [cheY]/L1P08_14155 [cheY] and L1P08_12240 [cheB] by phosphorylation.
L1P08_12240 [cheB] inhibits L1P08_09740 [mcp]/L1P08_10090 [mcp]/L1P08_11920 [mcp] by demethylation.
L1P08_12245 [cheR] activates L1P08_09740 [mcp]/L1P08_10090 [mcp]/L1P08_11920 [mcp] by methylation.
L1P08_07150 [divJ] activates L1P08_04355 [pleD] and L1P08_04360 [divK] by phosphorylation.
L1P08_04360 [divK] activates L1P08_02025 [pleC].
L1P08_04360 [divK] indirectly inhibits L1P08_05295 [cckA].
L1P08_05295 [cckA] activates L1P08_14150 [chpT] by phosphorylation.
L1P08_14150 [chpT] inhibits L1P08_13415 [cpdR] by phosphorylation.
L1P08_14150 [chpT] activates L1P08_14170 [ctrA] by phosphorylation.
L1P08_02025 [pleC] activates L1P08_04355 [pleD] by phosphorylation.
L1P08_04355 [pleD] is linked to 3',5'-Cyclic diGMP (relation type not given).
L1P08_10645 [regB] activates L1P08_10640 [regA] by phosphorylation.
L1P08_10640 [regA] induces expression of L1P08_09055 [CYC], petA, L1P08_00015 [CYTB], L1P08_00020 [CYC1], ccoN, ccoO, L1P08_01385 [ccoQ], ccoP, L1P08_05030 [cydA] and cydB.

[Genes]
L1P08_08505: ATP-binding protein [K07636; EC 2.7.13.3]
phoB (L1P08_08475): phosphate regulon transcriptional regulator PhoB [K07657]
L1P08_08500: substrate-binding domain-containing protein [K02040]
L1P08_01210: Do family serine endopeptidase [K04771; EC 3.4.21.107]
L1P08_06905: Do family serine endopeptidase [K04771; EC 3.4.21.107]
motA (L1P08_00440): flagellar motor stator protein MotA [K02556]
L1P08_13350: MotA/TolQ/ExbB proton channel family protein [K02556]
L1P08_16235: sensor histidine kinase N-terminal domain-containing protein [K07649; EC 2.7.13.3]
L1P08_16240: response regulator transcription factor [K07774]
L1P08_01615: tripartite tricarboxylate transporter permease [K07793]
L1P08_14585: tripartite tricarboxylate transporter permease [K07793]
L1P08_14860: tripartite tricarboxylate transporter permease [K07793]
L1P08_16255: tripartite tricarboxylate transporter permease [K07793]
L1P08_01565: tripartite tricarboxylate transporter TctB family protein [K07794]
L1P08_13535: tripartite tricarboxylate transporter TctB family protein [K07794]
L1P08_16250: tripartite tricarboxylate transporter TctB family protein [K07794]
L1P08_13530: tripartite tricarboxylate transporter substrate binding protein [K07795]
L1P08_16245: tripartite tricarboxylate transporter substrate binding protein [K07795]
L1P08_06490: COX15/CtaA family protein [K02259; EC 1.17.99.9]
dnaA (L1P08_10680): chromosomal replication initiator protein DnaA [K02313]
L1P08_09990: sensor histidine kinase [K14980; EC 2.7.13.3]
L1P08_09995: response regulator transcription factor [K14981]
L1P08_02230: CoA ester lyase [K01644; EC 4.1.3.34]
L1P08_03655: CoA ester lyase [K01644; EC 4.1.3.34]
L1P08_13225: response regulator transcription factor [K07684]
L1P08_09110: Flp family type IVb pilin [K02651]
cpaB (L1P08_04875): Flp pilus assembly protein CpaB [K02279]
cpaB (L1P08_09100): Flp pilus assembly protein CpaB [K02279]
L1P08_04880: type II and III secretion system protein family protein [K02280]
L1P08_09095: type II and III secretion system protein family protein [K02280]
L1P08_09090: AAA family ATPase [K02282]
L1P08_09085: CpaF family protein [K02283; EC 7.4.2.8]
L1P08_09080: type II secretion system F family protein [K12510]
L1P08_09075: type II secretion system F family protein [K12511]
L1P08_10970: [protein-PII] uridylyltransferase [K00990; EC 2.7.7.59]
L1P08_02695: P-II family nitrogen regulator [K04751]
L1P08_03135: ATP-binding protein [K07708; EC 2.7.13.3]
ntrC (L1P08_03140): nitrogen regulation protein NR(I) [K07712]
glnA (L1P08_02690): type I glutamate--ammonia ligase [K01915; EC 6.3.1.2]
L1P08_06780: glutamine synthetase family protein [K01915; EC 6.3.1.2]
L1P08_06785: glutamine synthetase family protein [K01915; EC 6.3.1.2]
L1P08_03145: PAS domain-containing sensor histidine kinase [K13598; EC 2.7.13.3]
L1P08_03150: sigma-54 dependent transcriptional regulator [K13599]
L1P08_10515: acetyl-CoA C-acetyltransferase [K00626; EC 2.3.1.9]
L1P08_13115: thiolase family protein [K00626; EC 2.3.1.9]
L1P08_13680: acetyl-CoA C-acetyltransferase [K00626; EC 2.3.1.9]
L1P08_14820: acetyl-CoA C-acyltransferase [K00626; EC 2.3.1.9]
L1P08_00695: ATP-binding protein [K10125; EC 2.7.13.3]
L1P08_00690: sigma-54 dependent transcriptional regulator [K10126]
rpoN (L1P08_09825): RNA polymerase factor sigma-54 [K03092]
L1P08_12245: protein-glutamate O-methyltransferase CheR [K00575; EC 2.1.1.80]
L1P08_09740: methyl-accepting chemotaxis protein [K03406]
L1P08_10090: methyl-accepting chemotaxis protein [K03406]
L1P08_11920: methyl-accepting chemotaxis protein [K03406]
L1P08_12265: chemotaxis protein CheW [K03408]
L1P08_12270: chemotaxis protein CheA [K03407; EC 2.7.13.3]
L1P08_12235: response regulator [K03413]
L1P08_12275: response regulator [K03413]
L1P08_14155: response regulator [K03413]
L1P08_12240: chemotaxis response regulator protein-glutamate methylesterase [K03412; EC 3.1.1.61, 3.5.1.44]
L1P08_02025: sensor histidine kinase [K07716; EC 2.7.13.3]
L1P08_04355: PleD family two-component system response regulator [K02488; EC 2.7.7.65]
L1P08_07150: PAS domain-containing sensor histidine kinase [K11357; EC 2.7.13.3]
L1P08_04360: response regulator [K11443]
L1P08_05295: ATP-binding protein [K13587; EC 2.7.13.3]
L1P08_14150: histidine phosphotransferase family protein [K13588]
L1P08_14170: response regulator transcription factor [K13584]
L1P08_13415: response regulator [K13589]
L1P08_00680: DctP family TRAP transporter solute-binding subunit [K11688]
L1P08_03845: TRAP transporter substrate-binding protein [K11688]
L1P08_13455: TRAP transporter substrate-binding protein [K11688]
L1P08_00675: TRAP transporter small permease [K11689]
L1P08_00670: TRAP transporter large permease [K11690]
L1P08_02465: TRAP transporter large permease [K11690]
L1P08_03640: TRAP transporter large permease [K11690]
L1P08_09505: TRAP transporter large permease [K11690]
L1P08_13465: TRAP transporter large permease [K11690]
L1P08_01955: TRAP transporter large permease [K11690]
L1P08_14195: sigma-54 dependent transcriptional regulator [K10943]
L1P08_10645: ActS/PrrB/RegB family redox-sensitive histidine kinase [K15011; EC 2.7.13.3]
L1P08_10640: ActR/PrrA/RegA family redox response regulator transcription factor [K15012]
petA (L1P08_00010): ubiquinol-cytochrome c reductase iron-sulfur subunit [K00411; EC 7.1.1.8]
L1P08_00015: cytochrome b/b6 [K00412]
L1P08_00020: cytochrome c1 [K00413]
L1P08_09055: cytochrome c family protein [K08738]
ccoN (L1P08_01395): cytochrome-c oxidase, cbb3-type subunit I [K00404; EC 7.1.1.9]
ccoO (L1P08_01390): cytochrome-c oxidase, cbb3-type subunit II [K00405]
L1P08_01385: cbb3-type cytochrome c oxidase subunit 3 [K00407]
ccoP (L1P08_01380): cytochrome-c oxidase, cbb3-type subunit III [K00406]
L1P08_05030: cytochrome ubiquinol oxidase subunit I [K00425; EC 7.1.1.7]
cydB (L1P08_05035): cytochrome d ubiquinol oxidase subunit II [K00426; EC 7.1.1.7]
L1P08_03585: TolC family outer membrane protein [K12340]
L1P08_06515: polysaccharide export protein [K01991]
L1P08_11475: low molecular weight phosphotyrosine protein phosphatase [K25307; EC 3.1.3.48]
L1P08_06510: exopolysaccharide transport family protein [K16692; EC 2.7.10.3]
L1P08_16305: glycoside hydrolase family 5 protein [K01179; EC 3.2.1.4]
